Riboflavin biosynthesis in Symbiodinium necroappetens

Class: Cofactor biosynthesis. Proteins placed by automatic annotation (unreviewed entries).

Sub-pathway: 5-amino-6-(D-ribitylamino)uracil from GTP
Step 1 of 4: GTP cyclohydrolase II (EC 3.5.4.25). Genes: ribBA (SNEC2469_LOCUS23821, A0A812Z116)
  GTP + 4 H2O = 2,5-diamino-6-hydroxy-4-(5-phosphoribosylamino)-pyrimidine + formate + 2 phosphate + 3 H(+) [RHEA:23704]

Sub-pathway: riboflavin from 2-hydroxy-3-oxobutyl phosphate and 5-amino-6-(D-ribitylamino)uracil
Step 1 of 2: 6,7-dimethyl-8-ribityllumazine synthase (EC 2.5.1.78). Genes: rib4 (SNEC2469_LOCUS1359, A0A812J511), ribB (SNEC2469_LOCUS3937, A0A812L5U4), glyA2 (SNEC2469_LOCUS28993, A0A813AVF7)
  (2S)-2-hydroxy-3-oxobutyl phosphate + 5-amino-6-(D-ribitylamino)uracil = 6,7-dimethyl-8-(1-D-ribityl)lumazine + phosphate + 2 H2O + H(+) [RHEA:26152]

Not placed at a step:
Member: glycine hydroxymethyltransferase (EC 2.1.2.1). Genes: glyA2 (SNEC2469_LOCUS32492, A0A813BXB4)
  (6R)-5,10-methylene-5,6,7,8-tetrahydrofolate + glycine + H2O = (6S)-5,6,7,8-tetrahydrofolate + L-serine [RHEA:15481]
Other members. Genes: ribB (SNEC2469_LOCUS9891, A0A812Q941), ribD (SNEC2469_LOCUS13186, A0A812S9P7)
